Dimethylallyl diphosphate biosynthesis in Latimeria chalumnae

Class: Isoprenoid biosynthesis. Proteins placed by automatic annotation (unreviewed entries).

Sub-pathway: dimethylallyl diphosphate from isopentenyl diphosphate
Step 1 of 1: isopentenyl-diphosphate Delta-isomerase (EC 5.3.3.2). Genes: IDI1 (H2ZSH0)
  isopentenyl diphosphate = dimethylallyl diphosphate [RHEA:23284]
